One subsystem of EMBL GEMs Thermincola ferriacetica Z 0001, a genome-scale metabolic model of Thermincola ferriacetica Z 0001: 48 reactions and 50 genes.
The model file names no subsystems; reactions are grouped by the subsystem or pathway that their identifiers have in BiGG, VMH, KEGG or MetaCyc, so a group may be only a fragment of its pathway.

1. S-Propane-1,2-diol facilitated transport
   (S)-Propane-1,2-diol [extracellular space] <-> (S)-Propane-1,2-diol [cytosol]

2. Propanediol dehydratase, EC 4.2.1.28
   (S)-Propane-1,2-diol -> H2O + Propanal  (cytosol)
   Genes: WP_052218561.1 and WP_052218562.1 and WP_052218563.1

3. Propanal:ferredoxin oxidoreductase
   H2O + Propanal + Ferredoxin (oxidized form 4:2) -> 3 H+ + Propionate (n-C3:0) + Ferredoxin (reduced form 4:2)  (cytosol)
   Genes: WP_052218004.1

4. Butyraldehyde:ferredoxin oxidoreductase
   Butanal + H2O + Ferredoxin (oxidized form 4:2) <-> Butyrate (n-C4:0) + 3 H+ + Ferredoxin (reduced form 4:2)  (cytosol)
   Genes: WP_052218004.1

5. Pyruvate synthase
   2-Oxobutanoate + CoA + Ferredoxin (oxidized form 4:2) <-> CO2 + H+ + Propanoyl-CoA + Ferredoxin (reduced form 4:2)  (cytosol)
   Genes: WP_013120542.1 and WP_052216672.1 and WP_052216673.1 and WP_052216674.1

6. 4-methyl-2-oxopentaoate dehydrogenase (ferredoxin)
   4-Methyl-2-oxopentanoate + CoA + Ferredoxin (oxidized form 4:2) <-> CO2 + H+ + Isovaleryl-CoA + Ferredoxin (reduced form 4:2)  (cytosol)
   Genes: WP_013120542.1 and WP_052216672.1 and WP_052216673.1 and WP_052216674.1

7. 3-methyl-2-oxobutanoate dehydrogenase (ferredoxin)
   3-Methyl-2-oxobutanoate + CoA + Ferredoxin (oxidized form 4:2) <-> CO2 + H+ + Isobutyryl-CoA + Ferredoxin (reduced form 4:2)  (cytosol)
   Genes: WP_013120542.1 and WP_052216672.1 and WP_052216673.1 and WP_052216674.1

8. 3-methyl-2-oxopentanoate dehydrogenase (ferredoxin)
   (S)-3-Methyl-2-oxopentanoate + CoA + Ferredoxin (oxidized form 4:2) <-> CO2 + H+ + 2-Methylbutanoyl-CoA + Ferredoxin (reduced form 4:2)  (cytosol)
   Genes: WP_013120542.1 and WP_052216672.1 and WP_052216673.1 and WP_052216674.1

9. Phosphate acetyltransferase, EC 2.3.1.8
   Phosphate + Propanoyl-CoA -> CoA + Propanoyl phosphate  (cytosol)
   Genes: WP_052217834.1

10. Propionate kinase, EC 2.7.2.15
   ADP + Propanoyl phosphate <-> ATP + Propionate (n-C3:0)  (cytosol)
   Genes: WP_052218556.1 or WP_052218681.1

11. Acetate-CoA ligase (ADP-forming), EC 6.2.1.13
   ATP + CoA + Propionate (n-C3:0) -> ADP + Phosphate + Propanoyl-CoA  (cytosol)
   Genes: WP_052218794.1

12. N-Acetylneuraminate lyase, EC 4.1.3.3
   N-Acetylneuraminate -> N-Acetyl-D-mannosamine + Pyruvate  (cytosol)

13. N-acetyl-D-mannosamine kinase, EC 2.7.1.60
   N-Acetyl-D-mannosamine + ATP -> N-Acetyl-D-mannosamine 6-phosphate + ADP + H+  (cytosol)

14. N-acetylmannosamine 6-phosphate epimerase, EC 5.1.3.9
   N-Acetyl-D-mannosamine 6-phosphate <-> N-Acetyl-D-glucosamine 6-phosphate  (cytosol)

15. N-acetylglucosamine-6-phosphate deacetylase, EC 3.5.1.25
   N-Acetyl-D-glucosamine 6-phosphate + H2O -> Acetate + D-Glucosamine 6-phosphate  (cytosol)
   Genes: WP_052216868.1

16. Alcohol dehydrogenase (glycerol), EC 1.1.1.72
   D-Glyceraldehyde + H+ + NADH <-> Glycerol + NAD+  (cytosol)
   Genes: WP_052218473.1

17. Glycerol dehydrogenase, EC 1.1.1.6
   Glycerol + NAD+ -> Dihydroxyacetone + H+ + NADH  (cytosol)
   Genes: WP_013119527.1

18. Alcohol dehydrogenase (butanol), EC 1.1.1, 1.1.1.-
   NAD+ + Butanol <-> Butanal + H+ + NADH  (cytosol)
   Genes: WP_052216385.1 or WP_052218473.1

19. L-fucose isomerase, EC 5.3.1.3
   D Arabinose <-> D-Ribulose  (cytosol)
   Genes: WP_052216730.1

20. 3,5-cyclic-nucleotide phosphodiesterase
   H2O + Cyclic diguanosine monophosphate -> H+ + 5-Phosphoguanylyl(3->5)guanosine  (cytosol)
   Genes: WP_013120975.1 or WP_052216416.1 or WP_052216634.1 or WP_052217391.1 or WP_052217887.1 or WP_052219104.1 or WP_083436808.1 or WP_083436862.1 or WP_083436889.1 or WP_083436912.1

21. 2-dehydro-3-deoxygluconokinase, EC 2.7.1.45
   2-Dehydro-3-deoxy-D-gluconate + ATP -> 2-Dehydro-3-deoxy-D-gluconate 6-phosphate + ADP + H+  (cytosol)
   Genes: WP_013121097.1

22. Beta-fructofuranosidase, EC 3.2.1.26
   H2O + Sucrose 6-phosphate -> D-Fructose + D-Glucose 6-phosphate  (cytosol)
   Genes: WP_052216534.1

23. Hexokinase (D-fructose:ATP), EC 2.7.1.4
   ATP + D-Fructose -> ADP + D-Fructose 6-phosphate + H+  (cytosol)

24. Mannose-6-phosphate isomerase, EC 5.3.1.8
   D-Mannose 6-phosphate <-> D-Fructose 6-phosphate  (cytosol)
   Genes: WP_052217262.1

25. Xylose isomerase, EC 5.3.1.5
   D-Glucose <-> D-Fructose  (cytosol)

26. Phosphoglucomutase, EC 5.4.2.5
   D-Glucose 1-phosphate <-> D-Glucose 6-phosphate  (cytosol)
   Genes: WP_052217291.1 or WP_052217478.1 or WP_052218610.1 or WP_052218802.1

27. Alpha,alpha-trehalose-phosphate synthase (UDP-forming), EC 2.4.1.15
   D-Glucose 6-phosphate + UDPglucose -> H+ + Alpha,alpha'-Trehalose 6-phosphate + UDP  (cytosol)
   Genes: WP_052217404.1

28. Trehalose-phosphatase, EC 3.1.3.12
   H2O + Alpha,alpha'-Trehalose 6-phosphate -> Phosphate + Trehalose  (cytosol)
   Genes: WP_083436826.1

29. Alpha,alpha-trehalase, EC 3.2.1.28
   H2O + Trehalose -> 2 D-Glucose  (cytosol)

30. Glycerol-3-phosphate dehydrogenase (NADP), EC 1.1.1.94
   Glycerol 3-phosphate + NADP+ <-> Dihydroxyacetone phosphate + H+ + NADPH  (cytosol)
   Genes: WP_052216809.1

31. Tagatose-bisphosphate aldolase, EC 4.1.2.40
   D-Tagatose 1,6-biphosphate <-> Dihydroxyacetone phosphate + Glyceraldehyde 3-phosphate  (cytosol)

32. A-galactosidase (melibiose), EC 3.2.1.22
   H2O + Melibiose -> D-Galactose + D-Glucose  (cytosol)

33. Galactokinase, EC 2.7.1.6
   ATP + D-Galactose <-> ADP + Alpha-D-Galactose 1-phosphate + H+  (cytosol)
   Genes: WP_052219007.1

34. Glucarate dehydratase, EC 4.2.1.40
   D-Glucarate -> 5-Dehydro-4-deoxy-D-glucarate + H2O  (cytosol)

35. 5-dehydro-4-deoxyglucarate aldolase, EC 4.1.2.20
   5-Dehydro-4-deoxy-D-glucarate -> 2-Hydroxy-3-oxopropanoate + Pyruvate  (cytosol)
   Genes: WP_052216943.1

36. Hydroxypyruvate isomerase, EC 5.3.1.22
   Hydroxypyruvate <-> 2-Hydroxy-3-oxopropanoate  (cytosol)

37. Galactitol-1-phosphate dehydrogenase, EC 1.1.1.251, 1.1.1.
   Galactitol 1-phosphate + NAD+ <-> H+ + NADH + D-Tagatose 6-phosphate  (cytosol)

38. Phosphofructokinase, EC 2.7.1.56
   ATP + D-Tagatose 6-phosphate -> ADP + H+ + D-Tagatose 1,6-biphosphate  (cytosol)
   Genes: WP_052219108.1

39. Hydroxypyruvate reductase (NADH), EC 1.1.1.81
   H+ + Hydroxypyruvate + NADH -> (R)-Glycerate + NAD+  (cytosol)
   Genes: WP_052218920.1

40. Phenylacetate-CoA ligase, EC 6.2.1.30
   ATP + CoA + Phenylacetic acid -> AMP + Phenylacetyl-CoA + Diphosphate  (cytosol)
   Genes: WP_052217666.1 or WP_052217787.1 or WP_052219065.1

41. Phosphomannomutase, EC 5.4.2.8
   D-Mannose 1-phosphate <-> D-Mannose 6-phosphate  (cytosol)
   Genes: WP_052216871.1 or WP_052217291.1 or WP_052218610.1

42. Phosphopentomutase, EC 5.4.2, 5.4.2.2, 5.4.2.7
   Alpha-D-Ribose 1-phosphate <-> Alpha-D-Ribose 5-phosphate  (cytosol)
   Genes: WP_052216686.1 or WP_052217291.1 or WP_052218610.1

43. Phosphopentomutase 2 (deoxyribose), EC 5.4.2.7
   2-Deoxy-D-ribose 1-phosphate <-> 2-Deoxy-D-ribose 5-phosphate  (cytosol)
   Genes: WP_052216686.1

44. Deoxyribose-phosphate aldolase, EC 4.1.2.4
   2-Deoxy-D-ribose 5-phosphate -> Acetaldehyde + Glyceraldehyde 3-phosphate  (cytosol)
   Genes: WP_052217507.1

45. Acetaldehyde:ferredoxin oxidoreductase
   Acetaldehyde + H2O + Ferredoxin (oxidized form 4:2) -> Acetate + 3 H+ + Ferredoxin (reduced form 4:2)  (cytosol)
   Genes: WP_052218004.1

46. Ribokinase, EC 2.7.1.15
   ATP + D-Ribose -> ADP + H+ + Alpha-D-Ribose 5-phosphate  (cytosol)

47. Sucrose hydrolyzing enzyme, EC 3.2.1.48
   H2O + Sucrose -> D-Fructose + D-Glucose  (cytosol)
   Genes: WP_052216534.1

48. UDPglucose 4-epimerase, EC 5.1.3.2
   UDPglucose <-> UDPgalactose  (cytosol)
   Genes: WP_052217277.1 or WP_052217326.1 or WP_052218312.1

Subsystem: Alternate Carbon Metabolism